Organism: Solanum lycopersicum
Source: MapMan bin assignment (MapMan store resource 539)

Genes assigned to this bin (3):
- LOC104646413 (AP2/ERF and B3 domain-containing transcription factor At1g51120-like)
- RAV2 (transcription factor RELATED TO ABI3/VP1 2)
- Solyc04g007000

MapMan bin: RNA biosynthesis > transcriptional regulation > AP2/ERF  transcription factor superfamily > transcription factor (AP2-RAV)
Identifier: 15.5.7.5
Parent bin: RNA biosynthesis > transcriptional regulation > AP2/ERF  transcription factor superfamily
